One subsystem of AGORA2 Coprococcus comes ERR1022290, a genome-scale metabolic model of Coprococcus comes ERR1022290, version 2.01: 12 reactions and 20 genes.

- 2 ATP + L-glutamine + H2O + Bicarbonate → 2 ADP + Carbamoyl phosphate + L-glutamate + 2 H+ + phosphate in the cytosol. Carbamoyl-Phosphate Synthase (Glutamine-Hydrolysing) (EC 6.3.5.5), encoded by ERR1022290.contigs.RAST.CDS.1455 and ERR1022290.contigs.RAST.CDS.1454.
- L-aspartate + Carbamoyl phosphate → N-Carbamoyl-L-aspartate + H+ + phosphate in the cytosol. aspartate carbamoyltransferase (EC 2.1.3.2), encoded by ERR1022290.contigs.RAST.CDS.2368 or ERR1022290.contigs.RAST.CDS.2369.
- (S)-dihydroorotate + H2O ⇌ N-Carbamoyl-L-aspartate + H+ in the cytosol. Dihydroorotase (EC 3.5.2.3), encoded by ERR1022290.contigs.RAST.CDS.2996.
- ATP + L-glutamine + H2O + UTP → ADP + CTP + L-glutamate + 2 H+ + phosphate in the cytosol. CTP Synthase (Glutamine) (EC 6.3.4.2), encoded by ERR1022290.contigs.RAST.CDS.2020.
- (S)-dihydroorotate + Ubiquinone-8 → Orotate + Ubiquinol-8 in the cytosol. dihydoorotic acid dehydrogenase (quinone8) (EC 1.3.5.2), encoded by ERR1022290.contigs.RAST.CDS.960 and ERR1022290.contigs.RAST.CDS.961.
- Orotate + 5-Phospho-alpha-D-ribose 1-diphosphate → Orotidine 5-phosphate + Diphosphate in the cytosol. Orotidine-5-phosphate pyrophosphate phosphoribosyltransferase (EC 2.4.2.10), encoded by ERR1022290.contigs.RAST.CDS.1693 or ERR1022290.contigs.RAST.CDS.962.
- H+ + Orotidine 5-phosphate → CO2 + UMP in the cytosol. Orotidine-5-Phosphate Decarboxylase (EC 4.1.1.23), encoded by ERR1022290.contigs.RAST.CDS.959.
- (S)-dihydroorotate + Menaquinone 8 → Menaquinol 8 + Orotate in the cytosol. dihydroorotic acid (menaquinone-8) (EC 1.3.5.2), encoded by ERR1022290.contigs.RAST.CDS.961 and ERR1022290.contigs.RAST.CDS.960.
- ATP + Uridine → ADP + H+ + UMP in the cytosol. Uridine Kinase (ATP:Uridine) (EC 2.7.1.213, 2.7.1.48), encoded by ERR1022290.contigs.RAST.CDS.2417.
- GTP + Uridine → GDP + H+ + UMP in the cytosol. uridine kinase (GTP:Uridine) (EC 2.7.1.48), encoded by ERR1022290.contigs.RAST.CDS.2417.
- ITP(3-) + Uridine → H+ + IDP(3-) + UMP in the cytosol. uridine kinase (ITP:Uridine) (EC 2.7.1.48), encoded by ERR1022290.contigs.RAST.CDS.2417.
- alpha-D-Ribose 5-phosphate + uracil ⇌ H2O + Pseudouridine 5-phosphate in the cytosol. yUMP synthetase (EC 4.2.1.70), encoded by (ERR1022290.contigs.RAST.CDS.2781 and (ERR1022290.contigs.RAST.CDS.3193 or ERR1022290.contigs.RAST.CDS.3161 or ERR1022290.contigs.RAST.CDS.897)) or (ERR1022290.contigs.RAST.CDS.871 and (ERR1022290.contigs.RAST.CDS.2255 or ERR1022290.contigs.RAST.CDS.1792) and ERR1022290.contigs.RAST.CDS.866 and unknown genes.

Subsystem: Pyrimidine synthesis